Organism: Marinigracilibium pacificum. Proteins placed by automatic annotation (unreviewed entries).

Member: beta-ketoacyl-[acyl-carrier-protein] synthase III (EC 2.3.1.180). Genes: fabH (HH304_12680, A0A848J4I4), fabH (HH304_20145, A0A848J4N8)
  malonyl-[ACP] + acetyl-CoA + H(+) = 3-oxobutanoyl-[ACP] + CO2 + CoA [RHEA:12080]
Member: 3-oxoacyl-[acyl-carrier-protein] reductase (EC 1.1.1.100). Genes: fabG (HH304_02645, A0A848IVL2), fabG (HH304_05625, A0A848IX52), fabG (HH304_10095, A0A848J2I2)
  a (3R)-hydroxyacyl-[ACP] + NADP(+) = a 3-oxoacyl-[ACP] + NADPH + H(+) [RHEA:17397]
Member: beta-ketoacyl-[acyl-carrier-protein] synthase I (EC 2.3.1.41); beta-ketoacyl-[acyl-carrier-protein] synthase II (EC 2.3.1.179). Genes: fabF (HH304_15100, A0A848IYX7), fabF (HH304_12125, A0A848J1B9)
  a fatty acyl-[ACP] + malonyl-[ACP] + H(+) = a 3-oxoacyl-[ACP] + holo-[ACP] + CO2 [RHEA:22836]
  (9Z)-hexadecenoyl-[ACP] + malonyl-[ACP] + H(+) = 3-oxo-(11Z)-octadecenoyl-[ACP] + holo-[ACP] + CO2 [RHEA:55040]
Other members. Genes: acpP (HH304_12120, A0A848IXX5), acpP (HH304_05615, A0A848J0Q7), accB (HH304_20155, A0A848J1N7)

Pathway: fatty acid biosynthesis (lipid metabolism) in Marinigracilibium pacificum.
